A KEGG organism pathway
Organism: Rhizobium gallicum bv. gallicum (Prokaryotes > Bacteria > Alphaproteobacteria > Rhizobium)
Derived from the reference map by orthology, which does not show that the pathway is active here.

Interactions and regulation (reference wiring, genes placed by orthology):
- Key: -> activation, -| inhibition, => induced expression, =| repressed expression, --- binding, -+- dissociation, ..> indirect effect, -/- lost interaction, ... state change.
- RGR602_CH01217 [pleC]/RGR602_CH02190 [pleC] -> pleD (phosphorylation)
- RGR602_CH01217 [pleC]/RGR602_CH02190 [pleC] -| divK-1/divK-2 (dephosphorylation)
- RGR602_CH01217 [pleC]/RGR602_CH02190 [pleC] --- RGR602_CH01179 [divJ]
- divK-1/divK-2 -| RGR602_CH02116 [cckA]
- RGR602_CH02116 [cckA] -> RGR602_CH02964 [chpT] (phosphorylation)
- RGR602_CH02964 [chpT] -> ctrA (phosphorylation)
- RGR602_CH02964 [chpT] -| RGR602_CH03474 [cpdR]/RGR602_CH03721 [cpdR] (phosphorylation)
- ctrA => divK-1/divK-2; ftsQ; ftsZ-1/ftsZ-2; ftsA; ftsW; murG; ccrM; RGR602_CH00224 [flp]/RGR602_CH00539 [flp]/RGR602_CH03684 [flp]; pleD
- RGR602_CH01179 [divJ] -> divK-1/divK-2; pleD (phosphorylation)
- dnaA => dnaB
- lon -| ccrM
- the complex of clpP-1/clpP-2 + clpX -| ctrA
- the complex of clpP-1/clpP-2 + clpX -| RGR602_CH03474 [cpdR]/RGR602_CH03721 [cpdR]

Genes:
- lon (RGR602_CH01454): ATP-dependent protease La [K01338; EC 3.4.21.53]
- clpP-1 (RGR602_CH01452): ATP-dependent Clp protease proteolytic subunit 1 [K01358; EC 3.4.21.92]
- clpP-2 (RGR602_CH02700): ATP-dependent Clp protease proteolytic subunit 2 [K01358; EC 3.4.21.92]
- dnaA (RGR602_CH00382): chromosomal replication initiation protein DnaA [K02313]
- dnaB (RGR602_CH01329): replicative DNA helicase [K02314; EC 5.6.2.3]
- pleD (RGR602_CH01499): response regulator PleD [K02488; EC 2.7.7.65]
- murG (RGR602_CH02496): undecaprenyldiphospho-muramoylpentapeptide beta-N-acetylglucosaminyltransferase [K02563; EC 2.4.1.227]
- RGR602_CH00224: Flp/Fap pilin component protein [K02651]
- RGR602_CH00539: hypothetical protein [K02651]
- RGR602_CH03684: Flp/Fap pilin component protein [K02651]
- ftsZ-1 (RGR602_CH01619): cell division protein FtsZ 1 [K03531]
- ftsZ-2 (RGR602_CH02488): cell division protein FtsZ 2 [K03531]
- clpX (RGR602_CH01453): ATP-dependent Clp protease ATP-binding subunit [K03544]
- ftsW (RGR602_CH02497): cell division protein FtsW [K03588; EC 2.4.99.28]
- ftsQ (RGR602_CH02490): cell division protein FtsQ [K03589]
- ftsA (RGR602_CH02489): cell division protein FtsA [K03590]
- RGR602_CH01217: sensor histidine kinase protein [K07716; EC 2.7.13.3]
- RGR602_CH02190: sensor histidine kinase protein [K07716; EC 2.7.13.3]
- RGR602_CH01179: sensor histidine kinase protein [K11357; EC 2.7.13.3]
- divK-1 (RGR602_CH01498): polar-differentiation response regulator DivK 1 [K11443]
- divK-2 (RGR602_PC00038): polar-differentiation response regulator DivK 2 [K11443]
- RGR602_CH01811: Zn-dependent metallopeptidase protein [K11749; EC 3.4.24.-]
- ccrM (RGR602_CH01036): site-specific (adenine-specific) DNA-methyltransferase [K13581; EC 2.1.1.72]
- ctrA (RGR602_CH02962): cell cycle response regulator CtrA [K13584]
- RGR602_CH02116: sensor histidine kinase/response regulator hybrid protein [K13587; EC 2.7.13.3]
- RGR602_CH02964: hypothetical protein [K13588]
- RGR602_CH03474: response regulator CheY-like domain-containing protein [K13589]
- RGR602_CH03721: response regulator CheY-like domain-containing protein [K13589]

Name of this pathway: Cell cycle - Caulobacter - Rhizobium gallicum bv. gallicum
KEGG pathway rga04112
Class: Cellular Processes > Cell growth and death

Cell cycle progression of Caulobacter crescentus is implemented by an elaborate transcriptional regulatory network. During the life cycle, Caulobacter divides asymmetrically producing two distinct cell types with specialized development programs. The sessile stalked cell immediately initiates a new round of division cycle, whereas the motile swarmer cell remains in the G1 phase for a defined interval before differentiating into the stalked cell and entering into the S phase. The division process is centered around three master regulator proteins, DnaA, GcrA, and CtrA. DnaA and GcrA together drive the synthesis of proteins needed to complete DNA replication. CtrA controls the transcription of a diverse group of genes, which are required for essential morphological, metabolic, and cell cycle events.
